One subsystem of EMBL GEMs Lactobacillus hamsteri DSM 5661 JCM 6256, a genome-scale metabolic model of Lactobacillus hamsteri DSM 5661 JCM 6256: 9 reactions and 7 genes.
The model file names no subsystems; reactions are grouped by the subsystem or pathway that their identifiers have in BiGG, VMH, KEGG or MetaCyc, so a group may be only a fragment of its pathway.

1. Alanyl aminopeptidase (cys-gly), EC 3.4.13.18
   Cys-Gly + H2O → L-Cysteine + Glycine  (cytosol)
   Genes: WP_025080985.1 or WP_025081159.1

2. Cysteine synthase  Thiosulfate, EC 2.5.1.47, 2.5.1.49, 4.2.99.8
   O-Acetyl-L-serine + Reduced thioredoxin + Thiosulfate ⇌ Acetate + L-Cysteine + H+ + Sulfite + Oxidized thioredoxin  (cytosol)

3. Cysteine desulfurase
   L-Cysteine → L-Alanine + Sulfur  (cytosol)
   Genes: WP_025081159.1

4. Sulfite reductase  NADPH2, EC 1.8.1.2
   5 H+ + 3 NADPH + Sulfite → 3 H2O + Hydrogen sulfide + 3 NADP+  (cytosol)
   Genes: WP_025080171.1

5. Sulfate adenyltransferase, EC 2.7.7.4
   ATP + GTP + H2O + Sulfate → Adenosine 5'-phosphosulfate + GDP + Phosphate + Diphosphate  (cytosol)
   Genes: WP_025079994.1

6. Adenylyl-sulfate kinase, EC 2.7.1.25
   Adenosine 5'-phosphosulfate + ATP → ADP + H+ + 3'-Phosphoadenylyl sulfate  (cytosol)
   Genes: WP_025081038.1

7. Phosphoadenylyl-sulfate reductase (thioredoxin), EC 1.8.4.8
   3'-Phosphoadenylyl sulfate + Reduced thioredoxin → 2 H+ + Adenosine 3',5'-bisphosphate + Sulfite + Oxidized thioredoxin  (cytosol)
   Genes: WP_025081267.1

8. 3',5'-bisphosphate nucleotidase, EC 3.1.3.7
   H2O + Adenosine 3',5'-bisphosphate → AMP + Phosphate  (cytosol)

9. Serine O-acetyltransferase, EC 2.3.1.30
   Acetyl-CoA + L-Serine ⇌ O-Acetyl-L-serine + CoA  (cytosol)
   Genes: WP_025080438.1

Genes: WP_025081038.1, WP_025080985.1, WP_025081159.1, WP_025081267.1, WP_025079994.1, WP_025080438.1, WP_025080171.1

Subsystem: Cysteine Metabolism